Polypeptide chain elongation in Acidaminobacter hydrogenoformans DSM 2784

Class: Protein biosynthesis. Proteins placed by automatic annotation (unreviewed entries).

Other members. Genes: efp (SAMN03080599_03300, A0A1G5S6Q0)
